Valine, leucine and isoleucine degradation - Parelusimicrobium proximum
KEGG pathway pprx00280
Organism: Parelusimicrobium proximum (Prokaryotes > Bacteria > Elusimicrobiota > Parelusimicrobium)
The steps and any description are KEGG's general ones. This genome's genes are matched to them by orthology.
Only part of this genome's gene assignments is listed here.
Class: Metabolism > Amino acid metabolism

Reactions:
Enzyme N6-(dihydrolipoyl)lysine => Enzyme N6-(lipoyl)lysine. Enzyme N6-(dihydrolipoyl)lysine + NAD+ <=> Enzyme N6-(lipoyl)lysine + NADH + H+ (R07618, EC 1.8.1.4). Catalysed by dihydrolipoyl dehydrogenase: Dip518_001155.
